Pathway: Secondary bile acid biosynthesis - Gordonia rubripertincta
KEGG pathway gru00121
Organism: Gordonia rubripertincta (Prokaryotes > Bacteria > Actinomycetota > Gordonia)
The steps and any description are KEGG's general ones. This genome's genes are matched to them by orthology.
Class: Metabolism > Lipid metabolism

The secondary bile acids are derived from the primary bile acids by the enzymatic action of intestinal bacteria through the process of deconjugation and dehydroxylation. The secondary bile acids in humans include deoxycholic acid and lithocholic acid, formed from the 7alpha-dehydroxylation of cholic acid and chenodeoxycholic acid, respectively.

Genes:
- hdhA (GCWB2_22720): 7-alpha-hydroxysteroid dehydrogenase [K00076; EC 1.1.1.159]
